Mitochondrial fatty acid beta-oxidation in Neotoma lepida

Class: Lipid metabolism. Proteins placed by automatic annotation (unreviewed entries).

Member: medium-chain acyl-CoA dehydrogenase (EC 1.3.8.7). Genes: A6R68_19623 (A0A1A6HHE7)
  hexanoyl-CoA + oxidized [electron-transfer flavoprotein] + H(+) = (2E)-hexenoyl-CoA + reduced [electron-transfer flavoprotein] [RHEA:43464]
  oxidized [electron-transfer flavoprotein] + hexadecanoyl-CoA + H(+) = (2E)-hexadecenoyl-CoA + reduced [electron-transfer flavoprotein] [RHEA:43448]
  tetradecanoyl-CoA + oxidized [electron-transfer flavoprotein] + H(+) = (2E)-tetradecenoyl-CoA + reduced [electron-transfer flavoprotein] [RHEA:47316]
  dodecanoyl-CoA + oxidized [electron-transfer flavoprotein] + H(+) = (2E)-dodecenoyl-CoA + reduced [electron-transfer flavoprotein] [RHEA:47296]
  a medium-chain 2,3-saturated fatty acyl-CoA + oxidized [electron-transfer flavoprotein] + H(+) = a medium-chain (2E)-enoyl-CoA + reduced [electron-transfer flavoprotein] [RHEA:14477]
  pentanoyl-CoA + oxidized [electron-transfer flavoprotein] + H(+) = (2E)-pentenoyl-CoA + reduced [electron-transfer flavoprotein] [RHEA:43456]
  decanoyl-CoA + oxidized [electron-transfer flavoprotein] + H(+) = (2E)-decenoyl-CoA + reduced [electron-transfer flavoprotein] [RHEA:48176]
  octanoyl-CoA + oxidized [electron-transfer flavoprotein] + H(+) = (2E)-octenoyl-CoA + reduced [electron-transfer flavoprotein] [RHEA:48180]
